cyclic electron flow

Organism: Oryza glaberrima
Source: OglaberrimaCyc enzyme list, placed on PMN pathways by enzyme name (computationally predicted pathway/genome database)

Identifier: PWY-8270
Pathway class: Electron Transfer Chains; Photosynthesis
Expected taxonomic range: Cyanobacteriota; Dictyochophyceae; Glaucocystophyceae; Chlorarachniophyceae; Raphidophyceae; Eustigmatophyceae; Dinophyceae; Chromerida; Bacillariophyta; Cryptophyta; Haptophyceae; Xanthophyceae; Chlorophyta; Euglenozoa; Rhodophyta; Phaeophyceae; Chrysophyceae; Bacteria; Viridiplantae

Summary (from the reference record of this pathway):
The aerobic photosynthesis pathway generates two main products: proton motive force (which is translated to ATP production by ATP synthase) and NADPH. When the ATP supply drops and the level of NADPH rises, plant chloroplasts and cyanobacteria can shift to an alternative pathway that bypasses photosystem II, called "cyclic electron flow". In this pathway the electrons generated by photosystem I are transferred to ferredoxin, just like they are in regular photosynthesis. However, instead of transferring those electrons to EC 1.18.1.2, which results in NADPH production, the ferredoxin transfers the electrons to the NDH-1 complex, which returns them to the plastoquinone pool. Plastoquinol delivers the elelctrons to EC 7.1.1.6 (known better as the cytochrome b6f complex), which generates proton motive force due to the Q-cycle and transfers the electrons to plastocyanin. Plastocyanin delivers the electron back to photosystem I, closing the cycle. The truncated cycle bypasses NADPH production, but generates ATP due to the proton motive force generated by EC 7.1.1.6.

Reaction steps:
1. hν [cytosol] + a reduced plastocyanin [in] + an oxidized ferredoxin [iron-sulfur] cluster [out] => an oxidized plastocyanin [in] + a reduced ferredoxin [iron-sulfur] cluster [out] (EC 1.97.1.12; RXN-15479)
   enzyme: photosystem I, encoded by ORGLA06G0259000, ORGLA06G0260800, ORGLA06G0260900, ORGLA06G0267500, ORGLA06G0267600, ORGLA06G0271300, ORGLA03G0394500, ORGLA03G0397600, ORGLA03G0397700, ORGLA04G0083500, ORGLA04G0090500, ORGLA10G0119400, ORGLA03G0331200, ORGLA09G0111600, ORGLA07G0116200, ORGLA07G0095000, ORGLA06G0242500, ORGLA06G0244200, ORGLA06G0244300, ORGLA11G0193400, ORGLA11G0193500, ORGLA11G0196700, ORGLA10G0155300, ORGLA10G0155400, ORGLA10G0159600, ORGLA08G0204400, ORGLA08G0204500, ORGLA08G0208200
   follows step 3
2. 2 reduced ferredoxin [iron-sulfur] cluster [out] + 6 H+ [out] + a plastoquinone => 4 H+ + 2 oxidized ferredoxin [iron-sulfur] cluster [out] + a plastoquinol (EC 7.1.1.10; RXN-22408)
   no enzyme is linked to this step in the database
3. a plastoquinol + 2 oxidized plastocyanin [in] + 2 H+ [out] => a plastoquinone + 4 H+ [in] + 2 reduced plastocyanin [in] (EC 7.1.1.6; PLASTOQUINOL--PLASTOCYANIN-REDUCTASE-RXN)
   enzyme: plastoquinol-plastocyanin reductase, encoded by ORGLA01G0107800, ORGLA06G0260300, ORGLA06G0261700, ORGLA06G0269300, ORGLA06G0270100, ORGLA03G0398900, ORGLA03G0399700, ORGLA03G0182900, ORGLA07G0147600, ORGLA06G0239700, ORGLA11G0191500, ORGLA11G0192300, ORGLA10G0153800, ORGLA10G0154300, ORGLA09G0177200, ORGLA08G0205400, ORGLA08G0206000

Genes (16): psaC, psaB, psaA, ORGLA04G0083500, ORGLA04G0090500, ORGLA10G0119400, ORGLA03G0331200, ORGLA09G0111600, ORGLA07G0116200, ORGLA08G0204500, ORGLA01G0107800, ORGLA06G0260300, petA, petB, ORGLA07G0147600, ORGLA09G0177200
